EMBL GEMs Loktanella koreensis DSM 17925: Glutamate metabolism
Organism: Loktanella koreensis DSM 17925
4 reactions and 6 genes.
The model file names no subsystems; reactions are grouped by the subsystem or pathway that their identifiers have in BiGG, VMH, KEGG or MetaCyc, so a group may be only a fragment of its pathway.

1. Glutamine synthetase (GLNS), EC 6.3.1.2
   ATP + L-Glutamate + Ammonium -> ADP + L-Glutamine + H+ + Phosphate  (cytosol)
   Genes: WP_089990455.1 or WP_089992741.1

2. Glutamate synthase (NADPH) (GLUSy), EC 1.4.1.13
   2-Oxoglutarate + L-Glutamine + H+ + NADPH -> 2 L-Glutamate + NADP+  (cytosol)
   Genes: WP_089996205.1 and WP_089996208.1

3. Glutamate dehydrogenase  NAD (GLUDxi), EC 1.4.1.4
   L-Glutamate + H2O + NAD+ -> 2-Oxoglutarate + H+ + NADH + Ammonium  (cytosol)
   Genes: WP_089992255.1 or WP_089994435.1

4. Glutamate dehydrogenase (NADP) (GLUDy), EC 1.4.1.4
   L-Glutamate + H2O + NADP+ <-> 2-Oxoglutarate + H+ + NADPH + Ammonium  (cytosol)
   Genes: WP_089992255.1 or WP_089994435.1

Genes: WP_089990455.1, WP_089992741.1, WP_089992255.1, WP_089994435.1, WP_089996205.1, WP_089996208.1